One subsystem of EMBL GEMs Amphibacillus marinus CGMCC 1 10434, a genome-scale metabolic model of Amphibacillus marinus CGMCC 1 10434: 3 reactions and 3 genes.
The model file names no subsystems; reactions are grouped by the subsystem or pathway that their identifiers have in BiGG, VMH, KEGG or MetaCyc, so a group may be only a fragment of its pathway.

1. L-alanine dehydrogenase, EC 1.4.1.1
   L-Alanine + H2O + NAD+ → H+ + NADH + Ammonium + Pyruvate  (cytosol)
   Genes: WP_091496370.1

2. Pyridoxal-5-phosphate synthase
   Glyceraldehyde 3-phosphate + L-Glutamine + Alpha-D-Ribose 5-phosphate → L-Glutamate + H+ + 3 H2O + Phosphate + Pyridoxal 5'-phosphate  (cytosol)

3. Ornithine transacetylase, EC 2.3.1.35
   N2-Acetyl-L-ornithine + L-Glutamate ⇌ N-Acetyl-L-glutamate + Ornithine  (cytosol)
   Genes: WP_091496625.1 or WP_091499423.1

Genes: WP_091496370.1, WP_091496625.1, WP_091499423.1

Subsystem: Amino Acid Metabolism